# Purine metabolism - Marinobacterium sediminicola
KEGG pathway msec00230
Organism: Marinobacterium sediminicola (Prokaryotes > Bacteria > other Gammaproteobacteria > Marinobacterium)
Genes are placed on KEGG's reference pathway by orthology. The organism may not use every step.
Class: Metabolism > Nucleotide metabolism

## De novo purine biosynthesis, PRPP + glutamine => IMP (module M00048, complete in this genome)
1. 5-Phospho-alpha-D-ribose 1-diphosphate + L-Glutamine => 5-Phosphoribosylamine. 5-Phosphoribosylamine + Diphosphate + L-Glutamate <=> L-Glutamine + 5-Phospho-alpha-D-ribose 1-diphosphate + H2O (R01072, EC 2.4.2.14). Catalysed by amidophosphoribosyltransferase: purF (LN244_07445).
2. 5-Phosphoribosylamine => 5'-Phosphoribosylglycinamide. ATP + 5-Phosphoribosylamine + Glycine <=> ADP + Orthophosphate + 5'-Phosphoribosylglycinamide (R04144, EC 6.3.4.13). Catalysed by phosphoribosylamine---glycine ligase: purD (LN244_03785).
3. 5'-Phosphoribosylglycinamide => 5'-Phosphoribosyl-N-formylglycinamide. 10-Formyltetrahydrofolate + 5'-Phosphoribosylglycinamide <=> Tetrahydrofolate + 5'-Phosphoribosyl-N-formylglycinamide (R04325, EC 2.1.2.2). Catalysed by phosphoribosylglycinamide formyltransferase 1: purN (LN244_06150). Alternatively: Formate + ATP + 5'-Phosphoribosylglycinamide <=> ADP + Orthophosphate + 5'-Phosphoribosyl-N-formylglycinamide (R06974, EC 6.3.1.21). Catalysed by phosphoribosylglycinamide formyltransferase 2: purT (LN244_05855).
4. 5'-Phosphoribosyl-N-formylglycinamide => 2-(Formamido)-N1-(5'-phosphoribosyl)acetamidine. ATP + 5'-Phosphoribosyl-N-formylglycinamide + L-Glutamine + H2O <=> ADP + Orthophosphate + 2-(Formamido)-N1-(5'-phosphoribosyl)acetamidine + L-Glutamate (R04463, EC 6.3.5.3). Catalysed by phosphoribosylformylglycinamidine synthase: purL (LN244_04175).
5. 2-(Formamido)-N1-(5'-phosphoribosyl)acetamidine => Aminoimidazole ribotide. ATP + 2-(Formamido)-N1-(5'-phosphoribosyl)acetamidine <=> ADP + Orthophosphate + Aminoimidazole ribotide (R04208, EC 6.3.3.1). Catalysed by phosphoribosylformylglycinamidine cyclo-ligase: purM (LN244_06155).
6. Aminoimidazole ribotide => 5-Carboxyamino-1-(5-phospho-D-ribosyl)imidazole. ATP + Aminoimidazole ribotide + HCO3- <=> ADP + Orthophosphate + 5-Carboxyamino-1-(5-phospho-D-ribosyl)imidazole (R07404, EC 6.3.4.18). Catalysed by 5-(carboxyamino)imidazole ribonucleotide synthase: purK (LN244_00100).
7. 5-Carboxyamino-1-(5-phospho-D-ribosyl)imidazole <=> 1-(5-Phospho-D-ribosyl)-5-amino-4-imidazolecarboxylate (R07405, EC 5.4.99.18). Catalysed by 5-(carboxyamino)imidazole ribonucleotide mutase: purE (LN244_00095).
8. 1-(5-Phospho-D-ribosyl)-5-amino-4-imidazolecarboxylate <=> 1-(5'-Phosphoribosyl)-5-amino-4-(N-succinocarboxamide)-imidazole. ATP + 1-(5-Phospho-D-ribosyl)-5-amino-4-imidazolecarboxylate + L-Aspartate <=> ADP + Orthophosphate + 1-(5'-Phosphoribosyl)-5-amino-4-(N-succinocarboxamide)-imidazole (R04591, EC 6.3.2.6). Catalysed by phosphoribosylaminoimidazole-succinocarboxamide synthase: LN244_10175.
9. 1-(5'-Phosphoribosyl)-5-amino-4-(N-succinocarboxamide)-imidazole <=> 1-(5'-Phosphoribosyl)-5-amino-4-imidazolecarboxamide. 1-(5'-Phosphoribosyl)-5-amino-4-(N-succinocarboxamide)-imidazole <=> Fumarate + 1-(5'-Phosphoribosyl)-5-amino-4-imidazolecarboxamide (R04559, EC 4.3.2.2). Catalysed by adenylosuccinate lyase: purB (LN244_07785).
10. 1-(5'-Phosphoribosyl)-5-amino-4-imidazolecarboxamide => 1-(5'-Phosphoribosyl)-5-formamido-4-imidazolecarboxamide. 10-Formyltetrahydrofolate + 1-(5'-Phosphoribosyl)-5-amino-4-imidazolecarboxamide <=> Tetrahydrofolate + 1-(5'-Phosphoribosyl)-5-formamido-4-imidazolecarboxamide (R04560, EC 2.1.2.3). Catalysed by phosphoribosylaminoimidazolecarboxamide formyltransferase / IMP cyclohydrolase: purH (LN244_03790).
11. 1-(5'-Phosphoribosyl)-5-formamido-4-imidazolecarboxamide <=> IMP. IMP + H2O <=> 1-(5'-Phosphoribosyl)-5-formamido-4-imidazolecarboxamide (R01127, EC 3.5.4.10). Catalysed by phosphoribosylaminoimidazolecarboxamide formyltransferase / IMP cyclohydrolase: purH.

## Guanine ribonucleotide biosynthesis, IMP => GDP,GTP (module M00050, complete in this genome)
1. IMP => Xanthosine 5'-phosphate. IMP + NAD+ + H2O <=> Xanthosine 5'-phosphate + NADH + H+ (R01130, EC 1.1.1.205). Catalysed by IMP dehydrogenase: guaB (LN244_04155).
2. Xanthosine 5'-phosphate => GMP. ATP + Xanthosine 5'-phosphate + Ammonia <=> AMP + Diphosphate + GMP (R01230, EC 6.3.5.2). Catalysed by GMP synthase (glutamine-hydrolysing): guaA (LN244_04160), LN244_06255. Alternatively: ATP + Xanthosine 5'-phosphate + L-Glutamine + H2O <=> AMP + Diphosphate + GMP + L-Glutamate (R01231, EC 6.3.5.2). Catalysed by GMP synthase (glutamine-hydrolysing): guaA, LN244_06255.
3. GMP <=> GDP. ATP + GMP <=> ADP + GDP (R00332, EC 2.7.4.8). Catalysed by guanylate kinase: gmk (LN244_00520).
4. GDP <=> GTP. ATP + GDP <=> ADP + GTP (R00330, EC 2.7.4.6). Catalysed by nucleoside-diphosphate kinase: ndk (LN244_03550).

## Adenine ribonucleotide biosynthesis, IMP => ADP,ATP (module M00049, complete in this genome)
1. IMP => N6-(1,2-Dicarboxyethyl)-AMP. GTP + IMP + L-Aspartate <=> GDP + Orthophosphate + N6-(1,2-Dicarboxyethyl)-AMP (R01135, EC 6.3.4.4). Catalysed by adenylosuccinate synthase: LN244_03490.
2. N6-(1,2-Dicarboxyethyl)-AMP => AMP. N6-(1,2-Dicarboxyethyl)-AMP <=> Fumarate + AMP (R01083, EC 4.3.2.2). Catalysed by adenylosuccinate lyase: purB.
3. AMP <=> ADP. ATP + AMP <=> 2 ADP (R00127, EC 2.7.4.3). Catalysed by adenylate kinase: adk (LN244_03715).
4. ADP <=> ATP. ATP + NDP <=> ADP + Nucleoside triphosphate (R00331, EC 2.7.4.6). Catalysed by nucleoside-diphosphate kinase: ndk.

## Deoxyribonucleotide biosynthesis, ADP/GDP/CDP/UDP => dATP/dGTP/dCTP/dUTP (module M00053, complete in this genome)
1. ADP => dADP. dADP + Thioredoxin disulfide + H2O <=> Thioredoxin + ADP (R02017, EC 1.17.4.1). Catalysed by ribonucleoside-diphosphate reductase alpha chain: nrdA (LN244_05655); ribonucleoside-diphosphate reductase beta chain: nrdB (LN244_05660).
2. dADP <=> dATP. ATP + dADP <=> ADP + dATP (R01137, EC 2.7.4.6). Catalysed by nucleoside-diphosphate kinase: ndk.
3. New starting compound: GDP => dGDP. dGDP + Thioredoxin disulfide + H2O <=> GDP + Thioredoxin (R02019, EC 1.17.4.1). Catalysed by ribonucleoside-diphosphate reductase alpha chain: nrdA; ribonucleoside-diphosphate reductase beta chain: nrdB.
4. dGDP <=> dGTP. ATP + dGDP <=> ADP + dGTP (R01857, EC 2.7.4.6). Catalysed by nucleoside-diphosphate kinase: ndk.
5. New starting compound: CDP => dCDP. dCDP + Thioredoxin disulfide + H2O <=> Thioredoxin + CDP (R02024, EC 1.17.4.1). Catalysed by ribonucleoside-diphosphate reductase alpha chain: nrdA; ribonucleoside-diphosphate reductase beta chain: nrdB.
6. dCDP => dCTP. ATP + dCDP <=> ADP + dCTP (R02326, EC 2.7.4.6). Catalysed by nucleoside-diphosphate kinase: ndk.
7. New starting compound: UDP => dUDP. dUDP + Thioredoxin disulfide + H2O <=> Thioredoxin + UDP (R02018, EC 1.17.4.1). Catalysed by ribonucleoside-diphosphate reductase alpha chain: nrdA; ribonucleoside-diphosphate reductase beta chain: nrdB.
8. dUDP => dUTP. ATP + dUDP <=> ADP + dUTP (R02331, EC 2.7.4.6). Catalysed by nucleoside-diphosphate kinase: ndk.

## Adenine ribonucleotide degradation, AMP => Urate (module M00958, partly present)
1. AMP => IMP. Reaction R00181. No gene is listed for this step.
2. IMP => Inosine. IMP + H2O <=> Inosine + Orthophosphate (R01126, EC 3.1.3.5, 3.1.3.-). Catalysed by 5'/3'-nucleotidase: surE (LN244_02460); GMP/IMP 5'-nucleotidase: yrfG (LN244_00675).
3. From the substrate of step 1: AMP => Adenosine. AMP + H2O <=> Adenosine + Orthophosphate (R00183, EC 3.1.3.5). Catalysed by 5'/3'-nucleotidase: surE.
4. Adenosine => Inosine. Adenosine + H2O <=> Inosine + Ammonia (R01560, EC 3.5.4.4). Catalysed by purine-nucleoside/S-methyl-5'-thioadenosine phosphorylase / adenosine deaminase: pgeF (LN244_15005).
5. Inosine <=> Hypoxanthine. Inosine + Orthophosphate <=> Hypoxanthine + alpha-D-Ribose 1-phosphate (R01863, EC 2.4.2.1). Catalysed by purine-nucleoside/S-methyl-5'-thioadenosine phosphorylase / adenosine deaminase: pgeF; purine/pyrimidine-nucleoside phosphorylase: LN244_01440.
6. Hypoxanthine => Xanthine. Reaction R01768 or R01769. No gene is listed for this step.
7. Xanthine => Urate. Reaction R02103 or R02107. No gene is listed for this step.

## Guanine ribonucleotide degradation, GMP => Urate (module M00959, partly present)
1. GMP => Guanosine. GMP + H2O <=> Guanosine + Orthophosphate (R01227, EC 3.1.3.5, 3.1.3.-). Catalysed by 5'/3'-nucleotidase: surE; GMP/IMP 5'-nucleotidase: yrfG.
2. Guanosine <=> Guanine. Guanosine + Orthophosphate <=> Guanine + alpha-D-Ribose 1-phosphate (R02147, EC 2.4.2.1). Catalysed by purine-nucleoside/S-methyl-5'-thioadenosine phosphorylase / adenosine deaminase: pgeF; purine/pyrimidine-nucleoside phosphorylase: LN244_01440.
3. Guanine => Xanthine. Guanine + H2O <=> Xanthine + Ammonia (R01676, EC 3.5.4.3). Catalysed by guanine deaminase: guaD (LN244_14320).
4. Xanthine => Urate. Reaction R02103 or R02107. No gene is listed for this step.

## Further reactions
* D-Ribose 5-phosphate => 5-Phospho-alpha-D-ribose 1-diphosphate. ATP + D-Ribose 5-phosphate <=> AMP + 5-Phospho-alpha-D-ribose 1-diphosphate (R01049, EC 2.7.6.1). Catalysed by ribose-phosphate pyrophosphokinase: LN244_02725, LN244_13040.
* AMP => Adenine. AMP + H2O <=> Adenine + D-Ribose 5-phosphate (R00182, EC 3.2.2.4). Catalysed by pyrimidine/purine-5'-nucleotide nucleosidase: ppnN (LN244_09350).
* Hypoxanthine => IMP. IMP + Diphosphate <=> Hypoxanthine + 5-Phospho-alpha-D-ribose 1-diphosphate (R01132, EC 2.4.2.8). Catalysed by hypoxanthine phosphoribosyltransferase: LN244_03845.
* dAMP <=> dADP. ATP + dAMP <=> ADP + dADP (R01547, EC 2.7.4.3). Catalysed by adenylate kinase: adk.
* dAMP <=> Deoxyadenosine. dAMP + H2O <=> Deoxyadenosine + Orthophosphate (R02088, EC 3.1.3.5). Catalysed by 5'/3'-nucleotidase: surE.
* Adenosine <=> Adenine. Adenosine + Orthophosphate <=> Adenine + alpha-D-Ribose 1-phosphate (R01561, EC 2.4.2.1). Catalysed by purine-nucleoside/S-methyl-5'-thioadenosine phosphorylase / adenosine deaminase: pgeF; purine/pyrimidine-nucleoside phosphorylase: LN244_01440.
* Xanthine => Xanthosine 5'-phosphate. Xanthosine 5'-phosphate + Diphosphate <=> Xanthine + 5-Phospho-alpha-D-ribose 1-diphosphate (R02142, EC 2.4.2.8). Catalysed by hypoxanthine phosphoribosyltransferase: LN244_03845.
* Xanthosine 5'-phosphate => Xanthosine. Xanthosine 5'-phosphate + H2O <=> Xanthosine + Orthophosphate (R02719, EC 3.1.3.5). Catalysed by 5'/3'-nucleotidase: surE.
* Xanthosine <=> Xanthine. Xanthosine + Orthophosphate <=> Xanthine + alpha-D-Ribose 1-phosphate (R02297, EC 2.4.2.1). Catalysed by purine/pyrimidine-nucleoside phosphorylase: LN244_01440.
* P1,P4-Bis(5'-adenosyl)tetraphosphate => ADP. P1,P4-Bis(5'-adenosyl)tetraphosphate + H2O <=> 2 ADP (R00125, EC 3.6.1.41). Catalysed by bis(5'-nucleosyl)-tetraphosphatase (symmetrical): LN244_13560.
* ATP => AMP. ATP + H2O <=> AMP + Diphosphate (R00087, EC 3.6.1.9). Catalysed by nucleoside triphosphate diphosphatase: mazG (LN244_03705).
* 3',5'-Cyclic AMP => AMP. 3',5'-Cyclic AMP + H2O <=> AMP (R00191, EC 3.1.4.53). Catalysed by 3',5'-cyclic-AMP phosphodiesterase: LN244_01985.
* Guanine => GMP. GMP + Diphosphate <=> Guanine + 5-Phospho-alpha-D-ribose 1-diphosphate (R01229, EC 2.4.2.8). Catalysed by hypoxanthine phosphoribosyltransferase: LN244_03845.
* dGTP => dGMP. dGTP + H2O <=> dGMP + Diphosphate (R01855, EC 3.6.1.-). Catalysed by XTP/dITP diphosphohydrolase: LN244_15585.
* dGMP <=> Deoxyguanosine. dGMP + H2O <=> Deoxyguanosine + Orthophosphate (R01968, EC 3.1.3.5). Catalysed by 5'/3'-nucleotidase: surE.
* dGMP <=> dGDP. ATP + dGMP <=> ADP + dGDP (R02090, EC 2.7.4.8). Catalysed by guanylate kinase: gmk.
* N6-Succino-2-amino-2'-deoxyadenylate => dZMP. N6-Succino-2-amino-2'-deoxyadenylate <=> dZMP + Fumarate (R12851, EC 4.3.2.2). Catalysed by adenylosuccinate lyase: purB.
* dZMP => dZDP. dZMP + ATP <=> dZDP + ADP (R12852, EC 2.7.4.8). Catalysed by guanylate kinase: gmk.
* dZDP => dZTP. dZDP + ATP <=> dZTP + ADP (R12853, EC 2.7.4.6). Catalysed by nucleoside-diphosphate kinase: ndk.
* dGTP => Deoxyguanosine. dGTP + H2O <=> Deoxyguanosine + Triphosphate (R01856, EC 3.1.5.1). Catalysed by dGTPase: LN244_11000.
* GTP => GMP. GTP + H2O <=> GMP + Diphosphate (R00426, EC 3.6.1.9). Catalysed by nucleoside triphosphate diphosphatase: mazG.
* GTP => Guanosine 3'-diphosphate 5'-triphosphate. ATP + GTP <=> AMP + Guanosine 3'-diphosphate 5'-triphosphate (R00429, EC 2.7.6.5). Catalysed by GTP pyrophosphokinase: relA (LN244_03700); GTP diphosphokinase / guanosine-3',5'-bis(diphosphate) 3'-diphosphatase: spoT (LN244_00530).
* Guanosine 3'-diphosphate 5'-triphosphate <=> Guanosine 3',5'-bis(diphosphate). Guanosine 3'-diphosphate 5'-triphosphate + H2O <=> Guanosine 3',5'-bis(diphosphate) + Orthophosphate (R03409, EC 3.6.1.11, 3.6.1.40). Catalysed by exopolyphosphatase / guanosine-5'-triphosphate,3'-diphosphate pyrophosphatase: ppx (LN244_00705).
* Guanosine 3',5'-bis(diphosphate) <=> GDP. Guanosine 3',5'-bis(diphosphate) + H2O <=> GDP + Diphosphate (R00336, EC 3.1.7.2). Catalysed by GTP diphosphokinase / guanosine-3',5'-bis(diphosphate) 3'-diphosphatase: spoT.
* IDP <=> ITP. ATP + IDP <=> ADP + ITP (R00722, EC 2.7.4.6). Catalysed by nucleoside-diphosphate kinase: ndk.
* ITP => IMP. ITP + H2O <=> IMP + Diphosphate (R00720, EC 3.6.1.66). Catalysed by XTP/dITP diphosphohydrolase: LN244_15585; nucleoside triphosphate diphosphatase: mazG.
* ADP-ribose => D-Ribose 5-phosphate. ADP-ribose + H2O <=> AMP + D-Ribose 5-phosphate (R01054, EC 3.6.1.13, 3.6.1.-). Catalysed by ADP-ribose diphosphatase: LN244_01975; ADP compounds hydrolase: nudE (LN244_00670).
* alpha-D-Ribose 1-phosphate <=> D-Ribose 5-phosphate (R01057, EC 5.4.2.2). Catalysed by phosphomannomutase / phosphoglucomutase: LN244_16110.
* XTP => Xanthosine 5'-phosphate. XTP + H2O <=> Xanthosine 5'-phosphate + Diphosphate (R02720, EC 3.6.1.66). Catalysed by XTP/dITP diphosphohydrolase: LN244_15585.
* dIDP <=> dITP. ATP + dIDP <=> ADP + dITP (R03530, EC 2.7.4.6). Catalysed by nucleoside-diphosphate kinase: ndk.
* dITP => 2'-Deoxyinosine 5'-phosphate. dITP + H2O <=> 2'-Deoxyinosine 5'-phosphate + Diphosphate (R03531, EC 3.6.1.66). Catalysed by XTP/dITP diphosphohydrolase: LN244_15585.
* 3'-AMP => Adenosine. 3'-AMP + H2O <=> Adenosine + Orthophosphate (R01562, EC 3.1.3.6). Catalysed by 5'/3'-nucleotidase: surE.
* Guanosine 3'-phosphate => Guanosine. Guanosine 3'-phosphate + H2O <=> Guanosine + Orthophosphate (R02148, EC 3.1.3.6). Catalysed by 5'/3'-nucleotidase: surE.
* Sulfate => Adenylyl sulfate. ATP + Sulfate <=> Diphosphate + Adenylyl sulfate (R00529, EC 2.7.7.4). Catalysed by bifunctional enzyme CysN/CysC: cysN (LN244_11900); sulfate adenylyltransferase subunit 1: cysN (LN244_05715); sulfate adenylyltransferase subunit 2: cysD (LN244_05720), cysD (LN244_11905).
* Adenylyl sulfate => 3'-Phosphoadenylyl sulfate. ATP + Adenylyl sulfate <=> ADP + 3'-Phosphoadenylyl sulfate (R00509, EC 2.7.1.25). Catalysed by bifunctional enzyme CysN/CysC: cysN.

## Modules complete in this genome
* De novo purine biosynthesis, PRPP + glutamine => IMP (M00048)
* Adenine ribonucleotide biosynthesis, IMP => ADP,ATP (M00049)
* Guanine ribonucleotide biosynthesis, IMP => GDP,GTP (M00050)
* Deoxyribonucleotide biosynthesis, ADP/GDP/CDP/UDP => dATP/dGTP/dCTP/dUTP (M00053)
* PRPP biosynthesis, ribose-5P => PRPP (M00005)
